Organism: Herbaspirillum seropedicae SmR1. Proteins placed by automatic annotation (unreviewed entries).

Sub-pathway: phosphatidylethanolamine from CDP-diacylglycerol
Step 2 of 2: phosphatidylserine decarboxylase (EC 4.1.1.65). Genes: psd (Hsero_1740, D8IQZ2)
  a 1,2-diacyl-sn-glycero-3-phospho-L-serine + H(+) = a 1,2-diacyl-sn-glycero-3-phosphoethanolamine + CO2 [RHEA:20828]

Pathway: phosphatidylethanolamine biosynthesis (phospholipid metabolism) in Herbaspirillum seropedicae SmR1.
